Pathway: Steroid biosynthesis - Nesoenas mayeri (pink pigeon)
KEGG pathway nmay00100
Organism: Nesoenas mayeri (pink pigeon)
Genes are placed on KEGG's reference pathway by orthology. The organism may not use every step.
Only part of this genome's gene assignments is listed here.
Class: Metabolism > Lipid metabolism

## Reactions
Squalene => (S)-2,3-Epoxysqualene. Squalene + Oxygen + [Reduced NADPH---hemoprotein reductase] <=> (S)-2,3-Epoxysqualene + [Oxidized NADPH---hemoprotein reductase] + H2O (R02874, EC 1.14.14.17). Catalysed by squalene monooxygenase: SQLE (308037330).
4,4-Dimethyl-5alpha-cholesta-8,14,24-trien-3beta-ol => 14-Demethyllanosterol. 14-Demethyllanosterol + NADP+ <=> 4,4-Dimethyl-5alpha-cholesta-8,14,24-trien-3beta-ol + NADPH + H+ (R05639, EC 1.3.1.70). Catalysed by Delta14-sterol reductase (lamin-B receptor): LBR (308039055).
14-Demethyllanosterol => 4alpha-Methylzymosterol-4-carboxylate. 14-Demethyllanosterol + 6 Ferrocytochrome b5 + 3 Oxygen + 6 H+ <=> 4alpha-Methylzymosterol-4-carboxylate + 6 Ferricytochrome b5 + 4 H2O (R07509, EC 1.14.18.9). Catalysed by methylsterol monooxygenase: MSMO1 (308039912).
4alpha-Methylzymosterol => 4alpha-Carboxy-5alpha-cholesta-8,24-dien-3beta-ol. 4alpha-Methylzymosterol + 6 Ferrocytochrome b5 + 3 Oxygen + 6 H+ <=> 4alpha-Carboxy-5alpha-cholesta-8,24-dien-3beta-ol + 6 Ferricytochrome b5 + 4 H2O (R12403, EC 1.14.18.9). Catalysed by methylsterol monooxygenase: MSMO1.
Cholesterol ester => Cholesterol. Cholesterol ester + H2O <=> Cholesterol + Fatty acid (R01462, EC 3.1.1.13). Catalysed by lysosomal acid lipase/cholesteryl ester hydrolase: LOC308042264 (308042264), LOC308042557 (308042557); bile salt-stimulated lipase: LOC308047468 (308047468), LOC308047498 (308047498).
Calcidiol => Secalciferol. Calcidiol + 2 Reduced adrenal ferredoxin + 2 H+ + Oxygen <=> Secalciferol + 2 Oxidized adrenal ferredoxin + H2O (R09516, EC 1.14.15.16). Catalysed by vitamin D3 24-hydroxylase: CYP24A1 (308046846).
Calcitriol => Calcitetrol. Calcitriol + 2 Reduced adrenal ferredoxin + 2 H+ + Oxygen <=> Calcitetrol + 2 Oxidized adrenal ferredoxin + H2O (R09515, EC 1.14.15.16). Catalysed by vitamin D3 24-hydroxylase: CYP24A1.
